DTTP biosynthesis in Mesobaculum littorinae

Class: Pyrimidine metabolism. Proteins placed by automatic annotation (unreviewed entries).

Member: thymidylate synthase (FAD) (EC 2.1.1.148). Genes: thyX (EKE94_05690, A0A438AI44)
  dUMP + (6R)-5,10-methylene-5,6,7,8-tetrahydrofolate + NADPH + H(+) = dTMP + (6S)-5,6,7,8-tetrahydrofolate + NADP(+) [RHEA:29043]
